MapMan bin: RNA processing > RNA 3'-end processing > snRNA maturation > DSP snRNA processing complex > component DSP1
Species: Physcomitrium patens
Database: MapMan bin assignment (PLAZA 5.0)
Identifier: 16.3.2.1.1
Parent bin: RNA processing > RNA 3'-end processing > snRNA maturation > DSP snRNA processing complex

Genes assigned to this bin (1):
- LOC112274201 (uncharacterized LOC112274201)
